Organism: Actinomadura latina. Proteins placed by automatic annotation (unreviewed entries).

Member: purine-nucleoside phosphorylase (EC 2.4.2.1). Genes: HGB48_18675 (A0A846Z4Q7)
  a purine 2'-deoxy-D-ribonucleoside + phosphate = a purine nucleobase + 2-deoxy-alpha-D-ribose 1-phosphate [RHEA:36431]

Pathway: purine nucleoside salvage (purine metabolism) in Actinomadura latina.
